Organism: Candidatus Cytomitobacter primus. Proteins placed by automatic annotation (unreviewed entries).

Other members. Genes: FZC34_02460 (A0A5C0UF84)

Pathway: glycerophospholipid metabolism (membrane lipid metabolism) in Candidatus Cytomitobacter primus.
